Organism: Mycetohabitans endofungorum. Proteins placed by automatic annotation (unreviewed entries).

Member: glucosamine-1-phosphate N-acetyltransferase (EC 2.3.1.157); UDP-N-acetylglucosamine diphosphorylase (EC 2.7.7.23). Genes: glmU (B0O95_11168, A0A2P5K8F4)
  alpha-D-glucosamine 1-phosphate + acetyl-CoA = N-acetyl-alpha-D-glucosamine 1-phosphate + CoA + H(+) [RHEA:13725]
  N-acetyl-alpha-D-glucosamine 1-phosphate + UTP + H(+) = UDP-N-acetyl-alpha-D-glucosamine + diphosphate [RHEA:13509]
Member: UDP-3-O-(3-hydroxymyristoyl)glucosamine N-acyltransferase (EC 2.3.1.191). Genes: lpxD (B0O95_104174, A0A2P5KBY2)
  a UDP-3-O-[(3R)-3-hydroxyacyl]-alpha-D-glucosamine + a (3R)-hydroxyacyl-[ACP] = a UDP-2-N,3-O-bis[(3R)-3-hydroxyacyl]-alpha-D-glucosamine + holo-[ACP] + H(+) [RHEA:53836]
Member: lipid-A-disaccharide synthase (EC 2.4.1.182). Genes: lpxB (B0O95_104177, A0A2P5KC43)
  a lipid X + a UDP-2-N,3-O-bis[(3R)-3-hydroxyacyl]-alpha-D-glucosamine = a lipid A disaccharide + UDP + H(+) [RHEA:67828]

Pathway: LPS lipid A biosynthesis (bacterial outer membrane biogenesis) in Mycetohabitans endofungorum.
